# Vesicle trafficking > post-Golgi trafficking > vesicle tethering > RAB5-RAB7-dependent pathway > RAB5 plant-specific effector (PUF2)

Organism: Schrenkiella parvula
Source: MapMan bin assignment (PLAZA 5.0)

Genes assigned to this bin (1):
- Sp1g23230

Identifier: 22.3.4.5.4
Parent bin: Vesicle trafficking > post-Golgi trafficking > vesicle tethering > RAB5-RAB7-dependent pathway
